Protein homeostasis > autophagy > phagophore expansion
Trifolium pratense, MapMan bin assignment (PLAZA 5.0)

Identifier: 19.3.3
Parent bin: Protein homeostasis > autophagy
Child terms with annotated genes: Protein homeostasis > autophagy > phagophore expansion > ATG8-binding cargo receptor activities (9); Protein homeostasis > autophagy > phagophore expansion > ATG8/12-activating E1 protein (ATG7) (2); Protein homeostasis > autophagy > phagophore expansion > ATG12-ATG5-ATG16 conjugation system (5); Protein homeostasis > autophagy > phagophore expansion > ATG8-phosphatidylethanolamine conjugation system (8); Protein homeostasis > autophagy > phagophore expansion > membrane shuttling (13)

Protein homeostasis > autophagy > phagophore expansion > ATG8-binding cargo receptor activities (9):
TPR.G12029, TPR.G17587, TPR.G19228, TPR.G19836, TPR.G30391, TPR.G37470, TPR.G37494, TPR.G37497, TPR.G37799

Protein homeostasis > autophagy > phagophore expansion > ATG8/12-activating E1 protein (ATG7) (2):
TPR.G23454, TPR.G8345

Protein homeostasis > autophagy > phagophore expansion > ATG12-ATG5-ATG16 conjugation system (5):
- TPR.G17379
- TPR.G22908
- TPR.G32491
- TPR.G37555
- TPR.G5335

Protein homeostasis > autophagy > phagophore expansion > ATG8-phosphatidylethanolamine conjugation system (8):
TPR.G12706, TPR.G29111, TPR.G3024, TPR.G3680, TPR.G37673, TPR.G4176, TPR.G4643, TPR.G7084

Protein homeostasis > autophagy > phagophore expansion > membrane shuttling (13):
TPR.G2713, TPR.G16922, TPR.G30995, TPR.G27742, TPR.G9625, TPR.G30829, TPR.G33973, TPR.G13965, TPR.G24846, TPR.G16308, TPR.G3551, TPR.G36798, TPR.G6103
